# Cellular respiration > oxidative phosphorylation > cytochrome c reductase complex > component QCR8

Organism: Helianthus annuus
Source: MapMan bin assignment (PLAZA 5.0)

Genes assigned to this bin (2):
- HanXRQChr05g0158631
- HanXRQChr10g0292911

Identifier: 2.4.3.7
Parent bin: Cellular respiration > oxidative phosphorylation > cytochrome c reductase complex
